(S)-allantoin degradation in Cryptococcus gattii WM276

Class: Nitrogen metabolism. Proteins placed by automatic annotation (unreviewed entries).

Other members. Genes: CGB_J1540C (E6RCU1)
